# Protein biosynthesis > ribosome biogenesis > small ribosomal subunit (SSU) > SSU processome > pre-40S ribosomal subunit nuclear assembly > assembly factor (NOC4)

Organism: Chenopodium quinoa
Source: MapMan bin assignment (MapMan store resource 546)

Genes assigned to this bin (2):
- aur62010174-ra
- aur62013175-ra

Identifier: 17.1.3.2.1.13
Parent bin: Protein biosynthesis > ribosome biogenesis > small ribosomal subunit (SSU) > SSU processome > pre-40S ribosomal subunit nuclear assembly
